Lelliottia_amnigena_S43_bc43_testmultiplegenomes (TheMEMOLab/SalmonMicrobialGenomeAtlas_SMGA): Folate metabolism
Organism: Lelliottia amnigena
21 reactions and 32 genes.

- chorismate + L-glutamine -> 4-amino-4-deoxychorismate + L-glutamate in the cytosol. 4-amino-4-deoxychorismate synthase (EC 2.6.1.85), encoded by (Lelliottia_amnigena_S43_bc43__testmultiplegenomes.RAST.CDS.4372 or Lelliottia_amnigena_S43_bc43__testmultiplegenomes.RAST.CDS.4371) or (Lelliottia_amnigena_S43_bc43__testmultiplegenomes.RAST.CDS.2407 or Lelliottia_amnigena_S43_bc43__testmultiplegenomes.RAST.CDS.2409 or Lelliottia_amnigena_S43_bc43__testmultiplegenomes.RAST.CDS.2408).
- 4-amino-4-deoxychorismate -> 4-Aminobenzoate + H+ + Pyruvate in the cytosol. 4-aminobenzoate synthase (EC 4.1.3.38), encoded by Lelliottia_amnigena_S43_bc43__testmultiplegenomes.RAST.CDS.7309 or Lelliottia_amnigena_S43_bc43__testmultiplegenomes.RAST.CDS.7308.
- 2-Amino-4-hydroxy-6-hydroxymethyl-7,8-dihydropteridine + 4-Aminobenzoate -> Dihydropteroate + H2O in the cytosol. dihydropteroate synthase, encoded by (Lelliottia_amnigena_S43_bc43__testmultiplegenomes.RAST.CDS.4050 or Lelliottia_amnigena_S43_bc43__testmultiplegenomes.RAST.CDS.4052 or Lelliottia_amnigena_S43_bc43__testmultiplegenomes.RAST.CDS.4051) or Lelliottia_amnigena_S43_bc43__testmultiplegenomes.RAST.CDS.5789.
- 2-Amino-4-hydroxy-6-hydroxymethyl-7,8-dihydropteridine diphosphate + 4-Aminobenzoate -> Dihydropteroate + Diphosphate in the cytosol. dihydropteroate synthase (EC 2.5.1.15), encoded by (Lelliottia_amnigena_S43_bc43__testmultiplegenomes.RAST.CDS.4051 or Lelliottia_amnigena_S43_bc43__testmultiplegenomes.RAST.CDS.4052 or Lelliottia_amnigena_S43_bc43__testmultiplegenomes.RAST.CDS.4050) or Lelliottia_amnigena_S43_bc43__testmultiplegenomes.RAST.CDS.5789.
- 7,8-dihydroneopterin 3-triphosphate(4-) + 3 H2O -> Dihydroneopterin + 2 H+ + 3 phosphate in the cytosol. alkaline phosphatase (Dihydroneopterin) (EC 3.1.3.1), encoded by Lelliottia_amnigena_S43_bc43__testmultiplegenomes.RAST.CDS.6026 or Lelliottia_amnigena_S43_bc43__testmultiplegenomes.RAST.CDS.6025.
- Dihydroneopterin -> 2-Amino-4-hydroxy-6-hydroxymethyl-7,8-dihydropteridine + glycolaldehyde in the cytosol. dihydroneopterin aldolase, encoded by Lelliottia_amnigena_S43_bc43__testmultiplegenomes.RAST.CDS.3835.
- 2-Amino-4-hydroxy-6-hydroxymethyl-7,8-dihydropteridine + ATP -> 2-Amino-4-hydroxy-6-hydroxymethyl-7,8-dihydropteridine diphosphate + AMP + H+ in the cytosol. 2-amino-4-hydroxy-6-hydroxymethyldihydropteridine diphosphokinase, encoded by Lelliottia_amnigena_S43_bc43__testmultiplegenomes.RAST.CDS.5789.
- 7,8-Dihydrofolate + NADP+ <-> Folate + NADPH in the cytosol. dihydrofolate reductase, encoded by (Lelliottia_amnigena_S43_bc43__testmultiplegenomes.RAST.CDS.7817 or Lelliottia_amnigena_S43_bc43__testmultiplegenomes.RAST.CDS.7818) or (Lelliottia_amnigena_S43_bc43__testmultiplegenomes.RAST.CDS.5589 or Lelliottia_amnigena_S43_bc43__testmultiplegenomes.RAST.CDS.5588).
- 7,8-Dihydrofolate + H+ + NADPH <-> NADP+ + 5,6,7,8-Tetrahydrofolate in the cytosol. Dihydrofolate Reductase (EC 1.5.1.3), encoded by (Lelliottia_amnigena_S43_bc43__testmultiplegenomes.RAST.CDS.7818 or Lelliottia_amnigena_S43_bc43__testmultiplegenomes.RAST.CDS.7817) or (Lelliottia_amnigena_S43_bc43__testmultiplegenomes.RAST.CDS.5589 or Lelliottia_amnigena_S43_bc43__testmultiplegenomes.RAST.CDS.5588).
- N2-Formyl-N1-(5-phospho-D-ribosyl)glycinamide + 2 H+ + 5,6,7,8-Tetrahydrofolate <-> N1-(5-Phospho-D-ribosyl)glycinamide + H2O + 5,10-Methenyltetrahydrofolate in the cytosol. rxn03005, encoded by Lelliottia_amnigena_S43_bc43__testmultiplegenomes.RAST.CDS.2736.
- 5-formyltetrahydrofolate(2-) + H+ <-> H2O + 5,10-Methenyltetrahydrofolate in the cytosol. aminomethyltransferase, encoded by Lelliottia_amnigena_S43_bc43__testmultiplegenomes.RAST.CDS.2808 or Lelliottia_amnigena_S43_bc43__testmultiplegenomes.RAST.CDS.2807 or Lelliottia_amnigena_S43_bc43__testmultiplegenomes.RAST.CDS.2806 or Lelliottia_amnigena_S43_bc43__testmultiplegenomes.RAST.CDS.2809.
- H2O + 5,10-Methenyltetrahydrofolate <-> 10-Formyltetrahydrofolate + H+ in the cytosol. Methenyltetrahydrofolate Cyclohydrolase (EC 1.5.1.15, 3.5.4.9), encoded by Lelliottia_amnigena_S43_bc43__testmultiplegenomes.RAST.CDS.6295.
- 10-Formyltetrahydrofolate + H2O -> Formate + H+ + 5,6,7,8-Tetrahydrofolate in the cytosol. formyltetrahydrofolate deformylase (EC 3.5.1.10), encoded by Lelliottia_amnigena_S43_bc43__testmultiplegenomes.RAST.CDS.2258 or Lelliottia_amnigena_S43_bc43__testmultiplegenomes.RAST.CDS.2259.
- 5,10-Methylenetetrahydrofolate + NADP+ <-> 5,10-Methenyltetrahydrofolate + NADPH in the cytosol. Methylenetetrahydrofolate Dehydrogenase (NADP) (EC 1.5.1.5), encoded by Lelliottia_amnigena_S43_bc43__testmultiplegenomes.RAST.CDS.6295.
- 7,8-dihydroneopterin 3-triphosphate(4-) + H2O -> Dihydroneopterin monophosphate + H+ + Diphosphate in the cytosol. Dihydroneopterin triphosphate pyrophosphatase (EC 3.6.1.67), encoded by Lelliottia_amnigena_S43_bc43__testmultiplegenomes.RAST.CDS.2494 or Lelliottia_amnigena_S43_bc43__testmultiplegenomes.RAST.CDS.2495.
- 5-formyltetrahydrofolate(2-) + ATP -> ADP + 5,10-Methenyltetrahydrofolate + phosphate in the cytosol. 5-Formethyltetrahydrofolate Cyclo-Ligase (EC 6.3.3.2), encoded by Lelliottia_amnigena_S43_bc43__testmultiplegenomes.RAST.CDS.3474.
- 5-Methyltetrahydrofolate + NADP+ <-> 2 H+ + 5,10-Methylenetetrahydrofolate + NADPH in the cytosol. methylenetetrahydrofolate reductase NADPH2, encoded by Lelliottia_amnigena_S43_bc43__testmultiplegenomes.RAST.CDS.4924.
- GTP + H2O -> Formamidopyrimidine nucleoside triphosphate in the cytosol. GTP 7, 8-8, 9-Dihydrolase (EC 3.5.4.16), encoded by Lelliottia_amnigena_S43_bc43__testmultiplegenomes.RAST.CDS.1229.
- Formamidopyrimidine nucleoside triphosphate + H2O -> 2,5-Diaminopyrimidine nucleoside triphosphate + Formate + H+ in the cytosol. Formamidopyrimidine Nucleoside Triphosphate 7, 8-8, 9-Dihydrolase (EC 3.5.4.16), encoded by Lelliottia_amnigena_S43_bc43__testmultiplegenomes.RAST.CDS.1229.
- 2,5-Diaminopyrimidine nucleoside triphosphate -> 2,5-Diamino-6-(5-triphosphoryl-3,4-trihydroxy-2-oxopentyl)- amino-4-oxopyrimidine in the cytosol. GTP 7, 8-8, 9-Dihydrolase (EC 3.5.4.16), encoded by Lelliottia_amnigena_S43_bc43__testmultiplegenomes.RAST.CDS.1229.
- 7,8-dihydroneopterin 3-triphosphate(4-) + H2O -> 2,5-Diamino-6-(5-triphosphoryl-3,4-trihydroxy-2-oxopentyl)- amino-4-oxopyrimidine in the cytosol. 2-Amino-4-Hydroxy-6- (Erythro-1, 2, 3-Trihydroxypropyl) Dihydropteridine Triphosphate 7, 8-8, 9-Dihydrolase (EC 3.5.4.16), encoded by Lelliottia_amnigena_S43_bc43__testmultiplegenomes.RAST.CDS.6591 or Lelliottia_amnigena_S43_bc43__testmultiplegenomes.RAST.CDS.1229.

Genes: Lelliottia_amnigena_S43_bc43__testmultiplegenomes.RAST.CDS.7309, Lelliottia_amnigena_S43_bc43__testmultiplegenomes.RAST.CDS.7308, Lelliottia_amnigena_S43_bc43__testmultiplegenomes.RAST.CDS.4372, Lelliottia_amnigena_S43_bc43__testmultiplegenomes.RAST.CDS.4371, Lelliottia_amnigena_S43_bc43__testmultiplegenomes.RAST.CDS.2407, Lelliottia_amnigena_S43_bc43__testmultiplegenomes.RAST.CDS.2409, Lelliottia_amnigena_S43_bc43__testmultiplegenomes.RAST.CDS.2408, Lelliottia_amnigena_S43_bc43__testmultiplegenomes.RAST.CDS.6026, Lelliottia_amnigena_S43_bc43__testmultiplegenomes.RAST.CDS.6025, Lelliottia_amnigena_S43_bc43__testmultiplegenomes.RAST.CDS.7817, Lelliottia_amnigena_S43_bc43__testmultiplegenomes.RAST.CDS.7818, Lelliottia_amnigena_S43_bc43__testmultiplegenomes.RAST.CDS.5589, Lelliottia_amnigena_S43_bc43__testmultiplegenomes.RAST.CDS.5588, Lelliottia_amnigena_S43_bc43__testmultiplegenomes.RAST.CDS.3835, Lelliottia_amnigena_S43_bc43__testmultiplegenomes.RAST.CDS.4050, Lelliottia_amnigena_S43_bc43__testmultiplegenomes.RAST.CDS.4052, Lelliottia_amnigena_S43_bc43__testmultiplegenomes.RAST.CDS.4051, Lelliottia_amnigena_S43_bc43__testmultiplegenomes.RAST.CDS.5789, Lelliottia_amnigena_S43_bc43__testmultiplegenomes.RAST.CDS.2494, Lelliottia_amnigena_S43_bc43__testmultiplegenomes.RAST.CDS.2495, Lelliottia_amnigena_S43_bc43__testmultiplegenomes.RAST.CDS.2808, Lelliottia_amnigena_S43_bc43__testmultiplegenomes.RAST.CDS.2807, Lelliottia_amnigena_S43_bc43__testmultiplegenomes.RAST.CDS.2806, Lelliottia_amnigena_S43_bc43__testmultiplegenomes.RAST.CDS.2809, Lelliottia_amnigena_S43_bc43__testmultiplegenomes.RAST.CDS.3474, Lelliottia_amnigena_S43_bc43__testmultiplegenomes.RAST.CDS.2258, Lelliottia_amnigena_S43_bc43__testmultiplegenomes.RAST.CDS.2259, Lelliottia_amnigena_S43_bc43__testmultiplegenomes.RAST.CDS.4924, Lelliottia_amnigena_S43_bc43__testmultiplegenomes.RAST.CDS.6295, Lelliottia_amnigena_S43_bc43__testmultiplegenomes.RAST.CDS.2736, Lelliottia_amnigena_S43_bc43__testmultiplegenomes.RAST.CDS.1229, Lelliottia_amnigena_S43_bc43__testmultiplegenomes.RAST.CDS.6591